Pathway: Folate transport and metabolism - Candidatus Tachikawaea gelatinosa
KEGG pathway sbw04981
Organism: Candidatus Tachikawaea gelatinosa (Prokaryotes > Bacteria > Enterobacteria > Tachikawaea)
Derived from the reference map by orthology, which does not show that the pathway is active here.
Only part of this genome's gene assignments is listed here.
Class: Organismal Systems > Digestive system

[Genes]
  folA (TGUWTKB_5630): dihydrofolate reductase [K00287; EC 1.5.1.3]
  thyA (TGUWTKB_1950): thymidylate synthase [K00560; EC 2.1.1.45]
  glyA (TGUWTKB_3120): serine hydroxymethyltransferase [K00600; EC 2.1.2.1]
  ygfA (TGUWTKB_4480): 5-formyltetrahydrofolate cyclo-ligase [K01934; EC 6.3.3.2]
